Methylglyoxal degradation in Corythaeola cristata

Class: Secondary metabolite metabolism. Proteins placed by automatic annotation (unreviewed entries).

Sub-pathway: (R)-lactate from methylglyoxal
Step 1 of 2: lactoylglutathione lyase (EC 4.4.1.5). Genes: Glo1 (CORCRI_R03421, A0A851M179)
  (R)-S-lactoylglutathione = methylglyoxal + glutathione [RHEA:19069]
